One subsystem of KBase model GCF_000153405.2, a genome-scale metabolic model of Psychromonas sp. CNPT3: 9 reactions and 7 genes.
The model file names no subsystems; reactions are grouped by the subsystem or pathway that their identifiers have in BiGG, VMH, KEGG or MetaCyc, so a group may be only a fragment of its pathway.

reaction | equation | compartment | EC | gene rule | PMID
(S)-2-Aceto-2-hydroxybutanoate:NADP+ oxidoreductase (isomerizing) | 2-Aceto-2-hydroxybutanoate <-> (R)-3-Hydroxy-3-methyl-2-oxopentanoate | cytosol | 1.1.1.86, 5.4.99.3 | PCNPT3_RS07880 | -
(R)-2,3-Dihydroxy-3-methylpentanoate:NADP+ oxidoreductase (isomerizing) | NADP + 2,3-Dihydroxy-3-methylvalerate <-> NADPH + H+ + (R)-3-Hydroxy-3-methyl-2-oxopentanoate | cytosol | 1.1.1.86 | PCNPT3_RS07880 | -
L-Valine:pyruvate aminotransferase | Pyruvate + L-Valine <-> L-Alanine + 3-Methyl-2-oxobutanoate | cytosol | 2.6.1.66 | PCNPT3_RS00030 | -
acetyl-CoA:3-methyl-2-oxobutanoate C-acetyltransferase (thioester-hydrolysing, carboxymethyl-forming) | H2O + Acetyl-CoA + 3-Methyl-2-oxobutanoate -> CoA + H+ + 2-Isopropylmalate | cytosol | 2.3.3.13, 4.1.3.12 | PCNPT3_RS07905 | -
2-Isopropylmalate hydro-lyase | 2-Isopropylmalate <-> H2O + 2-Isopropylmaleate | cytosol | 4.2.1.33 | PCNPT3_RS07890 or PCNPT3_RS07895 or (PCNPT3_RS07895 and PCNPT3_RS07890) | -
3-Isopropylmalate hydro-lyase | 3-Isopropylmalate <-> H2O + 2-Isopropylmaleate | cytosol | 4.2.1.33 | PCNPT3_RS07890 or PCNPT3_RS07895 or (PCNPT3_RS07895 and PCNPT3_RS07890) | -
3-Isopropylmalate:NAD+ oxidoreductase | NAD + 3-Isopropylmalate <-> NADH + H+ + 2-isopropyl-3-oxosuccinate | cytosol | 1.1.1.85 | PCNPT3_RS07900 | -
(R)-2,3-Dihydroxy-3-methylpentanoate hydro-lyase | 2,3-Dihydroxy-3-methylvalerate -> H2O + 3MOP | cytosol | 4.2.1.9 | PCNPT3_RS07865 | -
(R)-2,3-Dihydroxy-3-methylbutanoate:NADP+ oxidoreductase (isomerizing) | NADP + 2,3-Dihydroxy-isovalerate <-> NADPH + H+ + 2-Oxo-3-hydroxyisovalerate | cytosol | 1.1.1.86 | PCNPT3_RS07880 | -

Subsystem: Valine, leucine and isoleucine biosynthesis